Fatty acid degradation - Virgibacillus natechei
KEGG pathway vnt00071
Organism: Virgibacillus natechei (Prokaryotes > Bacteria > Bacilli > Virgibacillus)
The steps and any description are KEGG's general ones. This genome's genes are matched to them by orthology.
Only part of this genome's gene assignments is listed here.
Class: Metabolism > Lipid metabolism

beta-Oxidation (module M00087, complete in this genome)
1) Palmitoyl-CoA => trans-Hexadec-2-enoyl-CoA. Palmitoyl-CoA + FAD <=> trans-Hexadec-2-enoyl-CoA + FADH2 (R01279, EC 1.3.8.7). Catalysed by acyl-CoA dehydrogenase: OLD84_14425.
2) trans-Hexadec-2-enoyl-CoA <=> (S)-3-Hydroxyhexadecanoyl-CoA. Reaction R04738.
3) (S)-3-Hydroxyhexadecanoyl-CoA <=> 3-Oxopalmitoyl-CoA. Reaction R04737.
4) 3-Oxopalmitoyl-CoA <=> Tetradecanoyl-CoA + Acetyl-CoA. Tetradecanoyl-CoA + Acetyl-CoA <=> CoA + 3-Oxopalmitoyl-CoA (R03991, EC 2.3.1.16). Catalysed by acetyl-CoA acyltransferase: OLD84_12685.
5) Tetradecanoyl-CoA => trans-Tetradec-2-enoyl-CoA. Tetradecanoyl-CoA + FAD <=> trans-Tetradec-2-enoyl-CoA + FADH2 (R03990, EC 1.3.8.7). Catalysed by acyl-CoA dehydrogenase: OLD84_14425.
6) trans-Tetradec-2-enoyl-CoA <=> (S)-3-Hydroxytetradecanoyl-CoA. Reaction R04740.
7) (S)-3-Hydroxytetradecanoyl-CoA <=> 3-Oxotetradecanoyl-CoA. Reaction R04739.
8) 3-Oxotetradecanoyl-CoA <=> Lauroyl-CoA + Acetyl-CoA. Lauroyl-CoA + Acetyl-CoA <=> CoA + 3-Oxotetradecanoyl-CoA (R03858, EC 2.3.1.16). Catalysed by acetyl-CoA acyltransferase: OLD84_12685.
9) Lauroyl-CoA => 2-trans-Dodecenoyl-CoA. Lauroyl-CoA + FAD <=> 2-trans-Dodecenoyl-CoA + FADH2 (R03857, EC 1.3.8.7). Catalysed by acyl-CoA dehydrogenase: OLD84_14425.
10) 2-trans-Dodecenoyl-CoA <=> (S)-3-Hydroxydodecanoyl-CoA. Reaction R04170.
11) (S)-3-Hydroxydodecanoyl-CoA <=> 3-Oxododecanoyl-CoA. Reaction R04741.
12) 3-Oxododecanoyl-CoA <=> Decanoyl-CoA + Acetyl-CoA. Decanoyl-CoA + Acetyl-CoA <=> CoA + 3-Oxododecanoyl-CoA (R04742, EC 2.3.1.16). Catalysed by acetyl-CoA acyltransferase: OLD84_12685.
13) Decanoyl-CoA => trans-Dec-2-enoyl-CoA. Decanoyl-CoA + FAD <=> trans-Dec-2-enoyl-CoA + FADH2 (R04754, EC 1.3.8.7). Catalysed by acyl-CoA dehydrogenase: OLD84_14425.
14) trans-Dec-2-enoyl-CoA <=> (S)-Hydroxydecanoyl-CoA. Reaction R04744.
15) (S)-Hydroxydecanoyl-CoA <=> 3-Oxodecanoyl-CoA. Reaction R04743.
16) 3-Oxodecanoyl-CoA <=> Octanoyl-CoA + Acetyl-CoA. Octanoyl-CoA + Acetyl-CoA <=> CoA + 3-Oxodecanoyl-CoA (R03778, EC 2.3.1.16). Catalysed by acetyl-CoA acyltransferase: OLD84_12685.
17) Octanoyl-CoA => trans-Oct-2-enoyl-CoA. Octanoyl-CoA + FAD <=> trans-Oct-2-enoyl-CoA + FADH2 (R03777, EC 1.3.8.7). Catalysed by acyl-CoA dehydrogenase: OLD84_14425.
18) trans-Oct-2-enoyl-CoA <=> (S)-3-Hydroxyoctanoyl-CoA. Reaction R04746.
19) (S)-3-Hydroxyoctanoyl-CoA <=> 3-Oxooctanoyl-CoA. Reaction R04745.
20) 3-Oxooctanoyl-CoA <=> Hexanoyl-CoA + Acetyl-CoA. Hexanoyl-CoA + Acetyl-CoA <=> CoA + 3-Oxooctanoyl-CoA (R04747, EC 2.3.1.16). Catalysed by acetyl-CoA acyltransferase: OLD84_12685.
21) Hexanoyl-CoA => trans-Hex-2-enoyl-CoA. Hexanoyl-CoA + FAD <=> trans-Hex-2-enoyl-CoA + FADH2 (R04751, EC 1.3.8.7). Catalysed by acyl-CoA dehydrogenase: OLD84_14425.
22) trans-Hex-2-enoyl-CoA <=> (S)-Hydroxyhexanoyl-CoA. Reaction R04749.
23) (S)-Hydroxyhexanoyl-CoA <=> 3-Oxohexanoyl-CoA. Reaction R04748.
24) 3-Oxohexanoyl-CoA <=> Butanoyl-CoA + Acetyl-CoA. Acetyl-CoA + Butanoyl-CoA <=> CoA + 3-Oxohexanoyl-CoA (R01177, EC 2.3.1.16, 2.3.1.9). Catalysed by acetyl-CoA C-acetyltransferase: OLD84_14310, OLD84_17330; acetyl-CoA acyltransferase: OLD84_12685.
25) Butanoyl-CoA => Crotonoyl-CoA. Butanoyl-CoA + FAD <=> FADH2 + Crotonoyl-CoA (R01175, EC 1.3.8.7). Catalysed by acyl-CoA dehydrogenase: OLD84_14425.
26) Crotonoyl-CoA <=> (S)-3-Hydroxybutanoyl-CoA. Reaction R03026.
27) (S)-3-Hydroxybutanoyl-CoA <=> Acetoacetyl-CoA. Reaction R01975.
28) Acetoacetyl-CoA <=> Acetyl-CoA. 2 Acetyl-CoA <=> CoA + Acetoacetyl-CoA (R00238, EC 2.3.1.16, 2.3.1.9). Catalysed by acetyl-CoA C-acetyltransferase: OLD84_14310, OLD84_17330; acetyl-CoA acyltransferase: OLD84_12685.

Further reactions
* Hexadecanoic acid <=> Palmitoyl-CoA. ATP + Hexadecanoic acid + CoA <=> AMP + Palmitoyl-CoA + Diphosphate (R01280, EC 6.2.1.3). Catalysed by long-chain-fatty-acid---CoA ligase: OLD84_07150.
* Aldehyde <=> Fatty acid. Aldehyde + NAD+ + H2O <=> Fatty acid + NADH + H+ (R00631, EC 1.2.1.3). Catalysed by aldehyde dehydrogenase (NAD+): OLD84_03960, OLD84_06330, OLD84_10530, OLD84_14505, OLD84_14630.

Modules complete in this genome
* beta-Oxidation, acyl-CoA synthesis (M00086)
* beta-Oxidation (M00087)
